Organism: Methanosphaera stadtmanae DSM 3091. Proteins placed by automatic annotation (unreviewed entries).

Sub-pathway: (R)-mevalonate from acetyl-CoA
Step 3 of 3: hydroxymethylglutaryl-CoA reductase (NADPH) (EC 1.1.1.34). Genes: hmgA (Msp_0584, Q2NGS1)
  (R)-mevalonate + 2 NADP(+) + CoA = (3S)-3-hydroxy-3-methylglutaryl-CoA + 2 NADPH + 2 H(+) [RHEA:15989]

Pathway: (R)-mevalonate biosynthesis (metabolic intermediate biosynthesis) in Methanosphaera stadtmanae DSM 3091.
